A KEGG organism pathway
Organism: Caproicibacterium lactatifermentans (Prokaryotes > Bacteria > Clostridia > Caproicibacterium)
The steps and any description are KEGG's general ones. This genome's genes are matched to them by orthology.
Only part of this genome's gene assignments is listed here.

## Reactions
- (3S)-3-Hydroxyadipyl-CoA => 3-Oxoadipyl-CoA. (3S)-3-Hydroxyadipyl-CoA + NAD+ <=> 3-Oxoadipyl-CoA + NADH + H+ (R06941, EC 1.1.1.157). Catalysed by 3-hydroxybutyryl-CoA dehydrogenase: GJQ69_04200.

The pathway described above: Phenylalanine metabolism - Caproicibacterium lactatifermentans
KEGG pathway clf00360
Class: Metabolism > Amino acid metabolism
